Organism: Corynebacterium alimapuense. Proteins placed by automatic annotation (unreviewed entries).

Sub-pathway: (S)-lactate from pyruvate
Step 1 of 1: L-lactate dehydrogenase (EC 1.1.1.27). Genes: ldh (C5L39_01185, A0A3M8KBR9)
  (S)-lactate + NAD(+) = pyruvate + NADH + H(+) [RHEA:23444]

Pathway: pyruvate fermentation to lactate (fermentation) in Corynebacterium alimapuense.
